A KEGG organism pathway
Organism: Methanobrevibacter olleyae (Prokaryotes > Archaea > Methanobacteriota > Methanobrevibacter)
The steps and any description are KEGG's general ones. This genome's genes are matched to them by orthology.

Reaction sequence 1 (genes listed for only part of it):
1. L-Arginine => Agmatine. L-Arginine <=> Agmatine + CO2 (R00566, EC 4.1.1.19). Catalysed by arginine decarboxylase: YLM1_1197.
2. Agmatine => Putrescine. Agmatine + H2O <=> Putrescine + Urea (R01157, EC 3.5.3.11). Catalysed by agmatinase: YLM1_1195.
3. New starting compound: S-Adenosyl-L-methionine => S-Adenosylmethioninamine. Reaction R00178. No gene is listed for this step.
4. S-Adenosylmethioninamine + Putrescine => Spermidine. Reaction R01920. No gene is listed for this step.

Further reactions:
N4-Acetylaminobutanal => 4-Acetamidobutanoate. N4-Acetylaminobutanal + NAD+ + H2O <=> 4-Acetamidobutanoate + NADH + H+ (R05050, EC 1.2.1.3). Catalysed by aldehyde dehydrogenase (NAD+): YLM1_1594.
(S)-1-Pyrroline-5-carboxylate <=> L-Proline. L-Proline + NADP+ <=> (S)-1-Pyrroline-5-carboxylate + NADPH + H+ (R01251, EC 1.5.1.2). Catalysed by pyrroline-5-carboxylate reductase: YLM1_1005.
(S)-1-Pyrroline-5-carboxylate <=> L-Proline. L-Proline + NAD+ <=> (S)-1-Pyrroline-5-carboxylate + NADH + H+ (R01248, EC 1.5.1.2). Catalysed by pyrroline-5-carboxylate reductase: YLM1_1005.
4-Aminobutyraldehyde => 4-Aminobutanoate. 4-Aminobutyraldehyde + NADP+ + H2O <=> 4-Aminobutanoate + NADPH + H+ (R01986, EC 1.2.1.3). Catalysed by aldehyde dehydrogenase (NAD+): YLM1_1594.
4-Aminobutyraldehyde => 4-Aminobutanoate. 4-Aminobutyraldehyde + NAD+ + H2O <=> 4-Aminobutanoate + NADH + H+ (R02549, EC 1.2.1.3). Catalysed by aldehyde dehydrogenase (NAD+): YLM1_1594.
Creatinine => N-Methylhydantoin. Creatinine + H2O <=> N-Methylhydantoin + Ammonia (R02922, EC 3.5.4.21). Catalysed by cytosine/creatinine deaminase: YLM1_1629.
L-1-Pyrroline-3-hydroxy-5-carboxylate => Hydroxyproline. Hydroxyproline + NAD+ <=> L-1-Pyrroline-3-hydroxy-5-carboxylate + NADH + H+ (R03291, EC 1.5.1.2). Catalysed by pyrroline-5-carboxylate reductase: YLM1_1005.
L-1-Pyrroline-3-hydroxy-5-carboxylate => Hydroxyproline. Hydroxyproline + NADP+ <=> L-1-Pyrroline-3-hydroxy-5-carboxylate + NADPH + H+ (R03293, EC 1.5.1.2). Catalysed by pyrroline-5-carboxylate reductase: YLM1_1005.
L-erythro-4-Hydroxyglutamate => (4R)-4-Hydroxy-2-oxoglutarate. L-erythro-4-Hydroxyglutamate + 2-Oxoglutarate <=> (4R)-4-Hydroxy-2-oxoglutarate + L-Glutamate (R05052, EC 2.6.1.1). Catalysed by aspartate aminotransferase: YLM1_0414, YLM1_0179.

The pathway described above: Arginine and proline metabolism - Methanobrevibacter olleyae
KEGG pathway mol00330
Class: Metabolism > Amino acid metabolism
